Organism: Phaeovibrio sulfidiphilus. Proteins placed by automatic annotation (unreviewed entries).

Member: glucose-1-phosphate adenylyltransferase (EC 2.7.7.27). Genes: glgC (IHV25_01990, A0A8J6YL85)
  alpha-D-glucose 1-phosphate + ATP + H(+) = ADP-alpha-D-glucose + diphosphate [RHEA:12120]
Member: starch synthase (EC 2.4.1.21). Genes: glgA (IHV25_01995, A0A8J6YHM4)
  [(1->4)-alpha-D-glucosyl](n) + ADP-alpha-D-glucose = [(1->4)-alpha-D-glucosyl](n+1) + ADP + H(+) [RHEA:18189]
Other members. Genes: glgB (IHV25_08475, A0A8J7CWM4)

Pathway: glycogen biosynthesis (glycan biosynthesis) in Phaeovibrio sulfidiphilus.
